# Renin secretion - Ictidomys tridecemlineatus (thirteen-lined ground squirrel)
KEGG pathway iti04924
Organism: Ictidomys tridecemlineatus (thirteen-lined ground squirrel) (Eukaryotes > Animals > Mammals > Rodents)
The steps and any description are KEGG's general ones. This genome's genes are matched to them by orthology.
Class: Organismal Systems > Endocrine system

[Interactions and regulation (reference wiring, genes placed by orthology)]
- Key: -> activation, -| inhibition, => induced expression, =| repressed expression, --- binding, -+- dissociation, ..> indirect effect, -/- lost interaction, ... state change.
- L-Adrenaline -> Adrb1/Adrb2/Adrb3
- Adrb1/Adrb2/Adrb3 -> 101967288 [GNAS]/101971027 [GNAS]
- 101967288 [GNAS]/101971027 [GNAS] -> Adcy5/Adcy6
- Adcy5/Adcy6 -> 3',5'-Cyclic AMP
- 3',5'-Cyclic AMP -> Prkaca/Prkacb
- Prkaca/Prkacb -> Creb1; Kcnma1
- Creb1 => Ren
- L-Noradrenaline -> Adrb1/Adrb2/Adrb3
- Prostaglandin E2 -> Ptger2/Ptger4
- Ptger2/Ptger4 -> 101967288 [GNAS]/101971027 [GNAS]
- Adenosine -> Adora1
- Adora1 -> Gnai3/Gnai1/Gnai2
- Gnai3/Gnai1/Gnai2 -| Adcy5/Adcy6
- Adcyap1 -> Adcyap1r1
- Adcyap1r1 -> 101967288 [GNAS]/101971027 [GNAS]
- Aqp1 -> Ptger2/Ptger4 (indirect effect)
- Calcium cation -| Adcy5/Adcy6
- Edn1/Edn3 -> Ednra
- Ednra -> 101971998 [GNAQ]
- Ednra -| Kcnj2
- 101971998 [GNAQ] -> Plcb1 group (Plcb1, Plcb2, Plcb3, Plcb4)
- Plcb1 group -> D-myo-Inositol 1,4,5-trisphosphate
- D-myo-Inositol 1,4,5-trisphosphate -> Itpr1/Itpr2/Itpr3
- Agtr1 -> Angiotensin II
- Agtr1 -> 101971998 [GNAQ]
- Calcium cation -> Pde1c/Pde1b/Pde1a; Calm1 group (Calm1, Calml6, Calm2, Calml4, Calml5, Calm3, 101975217 [CALM], 101976513 [CALM])
- Calm1 group -> Ppp3cb group (Ppp3cb, Ppp3ca, Ppp3cc, Ppp3r1, Ppp3r2)
- Nitric oxide -> Gucy1a2 group (Gucy1a2, Gucy1a1, Gucy1b1, 101964576 [GUCY1B])
- Gucy1a2 group -> 3',5'-Cyclic GMP
- 3',5'-Cyclic GMP -| Pde3a/Pde3b
- Nppa -> Npr1
- Npr1 -> 3',5'-Cyclic GMP

[Genes]
- 101968434: angiotensin-converting enzyme-like protein Ace3 isoform X1 [K01283; EC 3.4.15.1]
- 101968921: angiotensin-converting enzyme isoform X1 [K01283; EC 3.4.15.1]
- Ren (101961548): renin [K01380; EC 3.4.23.15]
- Calm1 (101967074): calmodulin-1 [K02183]
- Calml6 (101972436): calmodulin-like protein 6 [K02183]
- Calm2 (101972472): calmodulin-2 [K02183]
- 101975217: calmodulin [K02183]
- Calml4 (101975260): calmodulin-like protein 4 isoform X1 [K02183]
- 101976513: calmodulin [K02183]
- Calml5 (101976794): calmodulin-like protein 5 [K02183]
- Calm3 (101978138): calmodulin-3 isoform X2 [K02183]
- Adrb1 (101977252): beta-1 adrenergic receptor [K04141]
- Adrb2 (101970163): beta-2 adrenergic receptor [K04142]
- Adrb3 (101974427): beta-3 adrenergic receptor [K04143]
- Agtr1 (101964662): type-1 angiotensin II receptor [K04166]
- Ednra (101973724): endothelin-1 receptor [K04197]
- Ptger2 (101974140): prostaglandin E receptor 2 [K04259]
- Ptger4 (101957716): prostaglandin E receptor 4 [K04261]
- Adora1 (101965842): adenosine receptor A1 [K04265]
- Prkaca (101963269): cAMP-dependent protein kinase catalytic subunit alpha [K04345; EC 2.7.11.11]
- Prkacb (101967689): cAMP-dependent protein kinase catalytic subunit beta isoform X1 [K04345; EC 2.7.11.11]
- Ppp3cb (101970348): serine/threonine-protein phosphatase 2B catalytic subunit beta isoform isoform X8 [K04348; EC 3.1.3.16]
- Ppp3ca (101973345): serine/threonine-protein phosphatase 2B catalytic subunit alpha isoform isoform X1 [K04348; EC 3.1.3.16]
- Ppp3cc (101975512): serine/threonine-protein phosphatase 2B catalytic subunit gamma isoform isoform X1 [K04348; EC 3.1.3.16]
- Adcyap1r1 (101975656): pituitary adenylate cyclase-activating polypeptide type I receptor [K04587]
- Gnai3 (101957854): guanine nucleotide-binding protein G(i) subunit alpha-3 isoform X1 [K04630]
- Gnai1 (101959882): guanine nucleotide-binding protein G(i) subunit alpha-1 [K04630]
- Gnai2 (101974200): guanine nucleotide-binding protein G(i) subunit alpha-2 isoform X1 [K04630]
- 101967288: guanine nucleotide-binding protein G(s) subunit alpha [K04632]
- 101971027: guanine nucleotide-binding protein G(s) subunit alpha [K04632]
- 101971998: guanine nucleotide-binding protein G(q) subunit alpha [K04634]
- Cacna1c (101960408): voltage-dependent L-type calcium channel subunit alpha-1C isoform X1 [K04850]
- Cacna1d (101956898): voltage-dependent L-type calcium channel subunit alpha-1D isoform X14 [K04851]
- Cacna1f (101975826): voltage-dependent L-type calcium channel subunit alpha-1F isoform X1 [K04853]
- Cacna1s (101963720): voltage-dependent L-type calcium channel subunit alpha-1S [K04857]
- Kcnma1 (101954349): potassium large conductance calcium-activated channel subfamily M alpha member 1 [K04936]
- Itpr1 (101962775): inositol 1,4,5-trisphosphate receptor type 1 isoform X9 [K04958]
- Itpr2 (101962301): inositol 1,4,5-trisphosphate receptor type 2 isoform X1 [K04959]
- Itpr3 (101975553): inositol 1,4,5-trisphosphate receptor type 3 isoform X2 [K04960]
- Kcnj2 (101971147): potassium inwardly-rectifying channel subfamily J member 2 [K04996]
- Clca1 (101966504): calcium-activated chloride channel regulator 1 [K05027]
- Clca2 (101966788): calcium-activated chloride channel regulator 2 [K05028]
- 101968509: calcium-activated chloride channel regulator 4 [K05030]
- Edn3 (101972210): endothelin-3 [K05227]
- Adcyap1 (101969146): pituitary adenylate cyclase-activating polypeptide [K05262]
- Plcb1 (101954421): 1-phosphatidylinositol 4,5-bisphosphate phosphodiesterase beta-1 isoform X1 [K05858; EC 3.1.4.11]
- Plcb2 (101958232): 1-phosphatidylinositol 4,5-bisphosphate phosphodiesterase beta-2 isoform X1 [K05858; EC 3.1.4.11]
- Plcb3 (101961077): 1-phosphatidylinositol 4,5-bisphosphate phosphodiesterase beta-3 isoform X1 [K05858; EC 3.1.4.11]
- Plcb4 (101978560): 1-phosphatidylinositol 4,5-bisphosphate phosphodiesterase beta-4 [K05858; EC 3.1.4.11]
- Creb1 (101964691): cyclic AMP-responsive element-binding protein 1 isoform X1 [K05870]
- Ppp3r1 (101960354): calcineurin subunit B type 1 isoform X2 [K06268]
- Ppp3r2 (101977831): calcineurin subunit B type 2 [K06268]
- Adcy5 (101977788): adenylate cyclase type 5 isoform X1 [K08045; EC 4.6.1.1]
- Adcy6 (101966810): adenylate cyclase type 6 isoform X1 [K08046; EC 4.6.1.1]
- Agt (101970024): angiotensinogen [K09821]
- Aqp1 (101964439): aquaporin-1 [K09864]
- Gucy1a2 (101963339): guanylate cyclase soluble subunit alpha-2 [K12318; EC 4.6.1.2]
- Gucy1a1 (101972878): guanylate cyclase soluble subunit alpha-1 [K12318; EC 4.6.1.2]
- 101964576: guanylate cyclase soluble subunit beta [K12319; EC 4.6.1.2]
- Gucy1b1 (101973168): guanylate cyclase soluble subunit beta-1 isoform X1 [K12319; EC 4.6.1.2]
- Npr1 (101975517): atrial natriuretic peptide receptor 1 isoform X2 [K12323; EC 4.6.1.2]
- Nppa (101958236): natriuretic peptide A [K12334]
- Pde3b (101973245): LOW QUALITY PROTEIN: cGMP-inhibited 3',5'-cyclic phosphodiesterase B [K13296; EC 3.1.4.17]
- Pde1c (101965601): calcium/calmodulin-dependent 3',5'-cyclic nucleotide phosphodiesterase 1C isoform X8 [K13755; EC 3.1.4.17]
- Pde1b (101968425): calcium/calmodulin-dependent 3',5'-cyclic nucleotide phosphodiesterase 1B isoform X1 [K13755; EC 3.1.4.17]
- Pde1a (101975116): calcium/calmodulin-dependent 3',5'-cyclic nucleotide phosphodiesterase 1A isoform X5 [K13755; EC 3.1.4.17]
- Orai1 (101959434): calcium release-activated calcium channel protein 1 isoform X2 [K16056]
- Edn1 (101977284): endothelin-1 [K16366]
- Pde3a (101971231): cGMP-inhibited 3',5'-cyclic phosphodiesterase A [K19021; EC 3.1.4.17]
- Prkg2 (101976405): LOW QUALITY PROTEIN: cGMP-dependent protein kinase 2 [K19477; EC 2.7.11.12]
